Glycerophospholipid metabolism in Thauera aminoaromatica

Class: Membrane lipid metabolism. Proteins placed by automatic annotation (unreviewed entries).

Member: glycerol-3-phosphate dehydrogenase [NAD(P)(+)] (EC 1.1.1.94); glycerol-3-phosphate dehydrogenase (NAD(+)) (EC 1.1.1.8). Genes: gpsA (Tmz1t_1539, C4ZPA1)
  sn-glycerol 3-phosphate + NAD(+) = dihydroxyacetone phosphate + NADH + H(+) [RHEA:11092]
  sn-glycerol 3-phosphate + NADP(+) = dihydroxyacetone phosphate + NADPH + H(+) [RHEA:11096]
